Pathway: Pentose phosphate pathway - Chitinirhabdus sediminis
KEGG pathway cses00030
Organism: Chitinirhabdus sediminis (Prokaryotes > Bacteria > Betaproteobacteria > Chitinirhabdus)
Derived from the reference map by orthology, which does not show that the pathway is active here.
Only part of this genome's gene assignments is listed here.
Class: Metabolism > Carbohydrate metabolism

[Pentose phosphate pathway, oxidative phase, glucose-6P => ribulose-5P (module M00006, partly present)]
(1) beta-D-Glucose 6-phosphate => D-Glucono-1,5-lactone 6-phosphate. Reaction R02736 or R10907.
(2) D-Glucono-1,5-lactone 6-phosphate => 6-Phospho-D-gluconate. Reaction R02035.
(3) 6-Phospho-D-gluconate => D-Ribulose 5-phosphate. 6-Phospho-D-gluconate + NADP+ <=> D-Ribulose 5-phosphate + CO2 + NADPH + H+ (R01528, EC 1.1.1.44). Catalysed by 6-phosphogluconate dehydrogenase: gndA (ACTSKR_06965). Alternatively: 6-Phospho-D-gluconate + NAD+ <=> D-Ribulose 5-phosphate + CO2 + NADH + H+ (R10221, EC 1.1.1.343). Catalysed by 6-phosphogluconate dehydrogenase: gndA.
